Organism: Oryza sativa ssp. japonica
Source: MapMan bin assignment (PLAZA 5.0)

Genes assigned to this bin (1):
- LOC4341664 (large ribosomal subunit protein bL35c)

MapMan bin: Protein biosynthesis > organelle machinery > plastidial ribosome > large ribosomal subunit proteome > component psRPL35
Identifier: 17.7.2.1.30
Parent bin: Protein biosynthesis > organelle machinery > plastidial ribosome > large ribosomal subunit proteome
